Ribosome - Methanosarcina mangrovi
KEGG pathway mmaj03010
Organism: Methanosarcina mangrovi (Prokaryotes > Archaea > Methanobacteriota > Methanosarcina)
Genes are placed on KEGG's reference pathway by orthology. The organism may not use every step.
Only part of this genome's gene assignments is listed here.
Class: Genetic Information Processing > Translation

## Genes
- rpl12p (ACSAZL_00330): large subunit ribosomal protein L12 [K02869]
- rpl14p (ACSAZL_15395): large subunit ribosomal protein L14 [K02874]
- rplX (ACSAZL_15390): large subunit ribosomal protein L24 [K02895]
- rpl3p (ACSAZL_15445): large subunit ribosomal protein L3 [K02906]
- rpl7ae (ACSAZL_07210): large subunit ribosomal protein L7Ae [K02936]
- rpsB (ACSAZL_17845): small subunit ribosomal protein S2 [K02967]
